Isopentenyl diphosphate biosynthesis via DXP pathway in Prauserella isguenensis

Class: Isoprenoid biosynthesis. Proteins placed by automatic annotation (unreviewed entries).

Sub-pathway: isopentenyl diphosphate from 1-deoxy-D-xylulose 5-phosphate
Step 1 of 6: 1-deoxy-D-xylulose-5-phosphate reductoisomerase (EC 1.1.1.267). Genes: dxr (FHS23_003133, A0A839S426)
  2-C-methyl-D-erythritol 4-phosphate + NADP(+) = 1-deoxy-D-xylulose 5-phosphate + NADPH + H(+) [RHEA:13717]
Step 3 of 6: 4-(cytidine 5'-diphospho)-2-C-methyl-D-erythritol kinase (EC 2.7.1.148). Genes: ispE (FHS23_001530, A0A839RZ52)
  4-CDP-2-C-methyl-D-erythritol + ATP = 4-CDP-2-C-methyl-D-erythritol 2-phosphate + ADP + H(+) [RHEA:18437]
Step 4 of 6: 2-C-methyl-D-erythritol 2,4-cyclodiphosphate synthase (EC 4.6.1.12). Genes: ispF (FHS23_001222, A0A839S0F4)
  4-CDP-2-C-methyl-D-erythritol 2-phosphate = 2-C-methyl-D-erythritol 2,4-cyclic diphosphate + CMP [RHEA:23864]
Step 5 of 6: (E)-4-hydroxy-3-methylbut-2-enyl-diphosphate synthase (flavodoxin) (EC 1.17.7.3). Genes: ispG (FHS23_003131, A0A839S3Z9)
  (2E)-4-hydroxy-3-methylbut-2-enyl diphosphate + oxidized [flavodoxin] + H2O + 2 H(+) = 2-C-methyl-D-erythritol 2,4-cyclic diphosphate + reduced [flavodoxin] [RHEA:43604]
Step 6 of 6: 4-hydroxy-3-methylbut-2-enyl diphosphate reductase (EC 1.17.7.4). Genes: ispH (FHS23_001624, A0A839S1G0)
  dimethylallyl diphosphate + 2 oxidized [2Fe-2S]-[ferredoxin] + H2O = (2E)-4-hydroxy-3-methylbut-2-enyl diphosphate + 2 reduced [2Fe-2S]-[ferredoxin] + 2 H(+) [RHEA:24825]
  isopentenyl diphosphate + 2 oxidized [2Fe-2S]-[ferredoxin] + H2O = (2E)-4-hydroxy-3-methylbut-2-enyl diphosphate + 2 reduced [2Fe-2S]-[ferredoxin] + 2 H(+) [RHEA:24488]
